One subsystem of 1944636.3 (emmamglass/ProbioticsAndWomensHealth), a genome-scale metabolic model of Parabacteroides provencensis: 20 reactions and 29 genes.
The model file names no subsystems; reactions are grouped by the subsystem or pathway that their identifiers have in BiGG, VMH, KEGG or MetaCyc, so a group may be only a fragment of its pathway.
Gene identifiers with a prefix, such as mhz:Metho_0595, appear to be sequence matches in KEGG and can belong to other species.

1. Serine Acetyltransferase, EC 2.3.1.30
   L-Serine + Acetyl-CoA <-> CoA + O-Acetyl-L-serine  (cytosol)
   Genes: mhz:Metho_0595 or pdi:BDI_1041 or parc:CI960_21655

2. Cysteine Synthase, EC 2.5.1.47, 2.5.1.65
   H2S + O-Acetyl-L-serine -> Acetate + L-Cysteine  (cytosol)
   Genes: pdi:BDI_0970 or pfla:Pflav_073950

3. CGT, EC 2.6.1.1, 2.6.1.3
   Mercaptopyruvate + L-Glutamate <-> 2-Oxoglutarate + L-Cysteine  (cytosol)
   Genes: pfm:Pyrfu_0606 or osp:Odosp_3285 or pdi:BDI_3491

4. L-Cysteate:2-oxoglutarate aminotransferase, EC 2.6.1.1
   L-Cysteate + 2-Oxoglutarate <-> 3-Sulfopyruvate + L-Glutamate  (cytosol)
   Genes: pfm:Pyrfu_0606 or osp:Odosp_3285 or pdi:BDI_3491

5. 3-Sulfino-L-Alanine:2-Oxoglutarate Aminotransferase, EC 2.6.1.1
   3-Sulfinoalanine + 2-Oxoglutarate <-> 3-Sulfinopyruvate + L-Glutamate  (cytosol)
   Genes: pfm:Pyrfu_0606 or osp:Odosp_3285 or pdi:BDI_3491

6. 2-keto-4-methylthiobutyrate transamination, EC 2.6.1.5, 2.6.1.57
   4-methylthio 2-oxobutyrate + L-Glutamate <-> 2-Oxoglutarate + L-Methionine  (cytosol)
   Genes: mdv:C5Q96_00430

7. 5-Methyltetrahydrofolate:L-homocysteine S-methyltransferase, EC 2.1.1.13
   Homocysteine + 5-Methyltetrahydrofolate <-> L-Methionine + Tetrahydrofolate  (cytosol)
   Genes: parc:CI960_12965 or daa:AKL17_2636

8. Methionine Adenosyltransferase, EC 2.5.1.6
   H2O + ATP + L-Methionine -> Phosphate + PPi + S-Adenosyl-L-methionine + H+  (cytosol)
   Genes: pdi:BDI_2403 or rbc:BN938_0511

9. DNA (cytosine-5-)-methyltransferase, EC 2.1.1.37
   DNA cytosine + S-Adenosyl-L-methionine <-> DNA 5-methylcytosine + S-Adenosyl-homocysteine + H+  (cytosol)
   Genes: dsw:QR90_05065 or echg:FY206_05140 or pdi:BDI_0861 or syl:AWQ21_13700 or ank:AnaeK_3948

10. ADENOSYLHOMOCYSTEINASE-RXN, EC 3.3.1.1
   H2O + S-Adenosyl-homocysteine <-> Homocysteine + Adenosine  (cytosol)
   Genes: pdi:BDI_2775

11. L-methionine:oxidized-thioredoxin S-oxidoreductase, EC 1.8.4.13, 1.8.4.14
   H2O + L-Methionine + trdox <-> L-Methionine S-oxide + trdrd  (cytosol)
   Genes: parc:CI960_09645

12. (R)-2-hydroxyacid:NAD+ oxidoreductase, EC 1.1.1.272, 1.1.1.337
   (2R)-3-Sulfolactate + NAD <-> NADH + H+ + 3-Sulfopyruvate  (cytosol)
   Genes: pdi:BDI_0711 or pdi:BDI_0389

13. L-Cysteine Hydrogen-Sulfide-Lyase (Deaminating; Pyruvate-Forming), EC 4.1.99.1, 4.4.1.1, 4.4.1.28
   H2O + L-Cysteine -> NH3 + Pyruvate + H+ + H2S  (cytosol)
   Genes: mvu:Metvu_0638 or pdi:BDI_2080

14. L-Cystine L-Cysteine-Lyase (Deaminating), EC 4.4.1.1, 4.4.1.8
   L-Cystine + H2O <-> Thiocysteine + NH3 + Pyruvate  (cytosol)
   Genes: pdi:BDI_2080

15. O-Acetyl-L-Homoserine:Hydrogen Sulfide S-(3-Amino-3-Carboxypropyl)Transferase, EC 2.5.1.49, 4.2.99.10
   H2S + O-Acetyl-L-homoserine -> Acetate + Homocysteine  (cytosol)
   Genes: bfr:BF0991 or pdi:BDI_3768

16. 5-Methylthio-5-deoxy-D-ribose-1-phosphate ketol-isomerase, EC 5.3.1.23
   methylthioribose-1-phosphate <-> methylthioribulose-1-phosphate  (cytosol)
   Genes: pdi:BDI_2280

17. Homoserine O-Succinyltransferase, EC 2.3.1.46
   Succinyl-CoA + L-Homoserine -> O-Succinyl-L-homoserine + CoA  (cytosol)
   Genes: pdi:BDI_1490

18. Acetyl-CoA:L-homoserine O-acetyltransferase, EC 2.3.1.31
   Acetyl-CoA + L-Homoserine -> O-Acetyl-L-homoserine + CoA  (cytosol)
   Genes: pdi:BDI_1490

19. Beta-cystathionase, EC 4.4.1.8
   (2R)-2-azaniumyl-4-{[(2R)-2-azaniumyl-2-carboxylatoethyl]sulfanyl}butanoate + H2O -> NH3 + Pyruvate + Homocysteine  (cytosol)
   Genes: pdi:BDI_2080

20. L-Serine hydro-lyase (deaminating), EC 4.3.1.17
   L-Serine <-> Dehydroalanine + H2O  (cytosol)
   Genes: pdi:BDI_1340

Subsystem: Cysteine and methionine metabolism